Inositol phosphate metabolism in Enterobacter cloacae ERR2221114
Subsystem of AGORA2 Enterobacter cloacae ERR2221114, a genome-scale metabolic model of Enterobacter cloacae ERR2221114, version 2.01. It holds 8 reactions and 5 genes.

reaction | equation | compartment | EC | gene rule | PMID
2-Inosose dehydratase | 2-Inosose => D-2,3-Diketo 4-deoxy-epi-inositol + H2O | cytosol | 4.2.1.44 | ERR2221114.contigs.RAST.CDS.3826 | -
D-2,3-Diketo 4-deoxy-epi-inositol dehydratase | D-2,3-Diketo 4-deoxy-epi-inositol + H2O => 2-deoxy-5-keto-D-gluconic acid + H+ | cytosol | 3.7.1 | ERR2221114.contigs.RAST.CDS.3833 | -
5-deoxy-glucuronate isomerase (EC 5.3.1.-) | 5-Deoxy glucuronic acid <=> 2-deoxy-5-keto-D-gluconic acid | cytosol | 5.3.1.30 | ERR2221114.contigs.RAST.CDS.3825 | -
2-Deoxy-5-Keto-D-gluconate kinase | ATP + 2-deoxy-5-keto-D-gluconic acid => ADP + 6-phosphonato-5-dehydro-2-deoxy-D-gluconate(3-) + H+ | cytosol | 2.7.1.92 | ERR2221114.contigs.RAST.CDS.3827 and ERR2221114.contigs.RAST.CDS.3825 | -
D-2,3-Dikety 4-deoxy-epi-inisitol dehydratase | D-2,3-Diketo 4-deoxy-epi-inositol + H2O => 5-Deoxy glucuronic acid + H+ | cytosol | 3.7.1.22 | ERR2221114.contigs.RAST.CDS.3833 | -
Myo-Inositol 1-Phosphatase | H2O + 1D-myo-inositol 1-phosphate(2-) => myo-inositol + phosphate | cytosol | 3.1.3.25 | ERR2221114.contigs.RAST.CDS.3881 | -
Myo-Inositol 3-Phosphatase | H2O + 1D-myo-inositol 3-phosphate(2-) => myo-inositol + phosphate | cytosol | 3.1.3.25 | ERR2221114.contigs.RAST.CDS.3881 | -
Myo-Inositol 4-Phosphatase | H2O + 1D-myo-inositol 4-phosphate(2-) => myo-inositol + phosphate | cytosol | 3.1.3.25 | ERR2221114.contigs.RAST.CDS.3881 | -

Genes: ERR2221114.contigs.RAST.CDS.3826, ERR2221114.contigs.RAST.CDS.3825, ERR2221114.contigs.RAST.CDS.3827, ERR2221114.contigs.RAST.CDS.3833, ERR2221114.contigs.RAST.CDS.3881